# Toll-like receptor signaling pathway - Chamaea fasciata (wrentit)
KEGG pathway cfai04620
Organism: Chamaea fasciata (wrentit) (Eukaryotes > Animals > Birds > Passeriformes)
The steps and any description are KEGG's general ones. This genome's genes are matched to them by orthology.
Only part of this genome's gene assignments is listed here.
Class: Organismal Systems > Immune system

Specific families of pattern recognition receptors are responsible for detecting microbial pathogens and generating innate immune responses. Toll-like receptors (TLRs) are membrane-bound receptors identified as homologs of Toll in Drosophila. Mammalian TLRs are expressed on innate immune cells, such as macrophages and dendritic cells, and respond to the membrane components of Gram-positive or Gram-negative bacteria. Pathogen recognition by TLRs provokes rapid activation of innate immunity by inducing production of proinflammatory cytokines and upregulation of costimulatory molecules. TLR signaling pathways are separated into two groups: a MyD88-dependent pathway that leads to the production of proinflammatory cytokines with quick activation of NF-{kappa}B and MAPK, and a MyD88-independent pathway associated with the induction of IFN-beta and IFN-inducible genes, and maturation of dendritic cells with slow activation of NF-{kappa}B and MAPK.

Interactions and regulation (reference wiring, genes placed by orthology):
- 136291033 [TLR1] binds 136291238 [TLR2]/136291239 [TLR2].
- 136291238 [TLR2]/136291239 [TLR2] activates RAC1 and the complex of MYD88 + TOLLIP + TIRAP.
- RAC1 activates PIK3CA group (PIK3CA, PIK3CB, PIK3CD, PIK3R1, PIK3R3, PIK3R2).
- PIK3CA group indirectly activates AKT3/AKT1/AKT2.
- AKT3/AKT1/AKT2 indirectly activates NFKB1/RELA.
- NFKB1/RELA induces expression of 136302741 [IL1B], IL6, IL12B/136290837 [IL12B], 136299847 [CCL5] and 136300109 [CCL4].
- MYD88 activates IRAK4.
- IRAK4 activates TRAF6.
- TRAF6 activates MAP3K7 and IRF5.
- MAP3K7 activates IKBKB/136304223 [IKBKB], MAP2K3/MAP2K6 and MAP2K4/MAP2K7 by phosphorylation.
- IKBKB/136304223 [IKBKB] phosphorylates NFKBIA.
- NFKBIA inhibits NFKB1/RELA.
- MAP2K4/MAP2K7 phosphorylates MAPK10/MAPK8/MAPK9.
- MAPK10/MAPK8/MAPK9 phosphorylates FOS/JUN.
- FOS/JUN induces expression of 136302741 [IL1B], IL6, IL12B/136290837 [IL12B], 136299847 [CCL5] and 136300109 [CCL4].
- MAP2K3/MAP2K6 phosphorylates MAPK11 group (MAPK11, MAPK12, MAPK14, MAPK13).
- MAPK11 group activates FOS/JUN.
- IRF5 induces expression of 136302741 [IL1B], IL6, IL12B/136290837 [IL12B] and 136299847 [CCL5].
- IRF5 is linked to 136300109 [CCL4] (relation type not given).
- The complex of MYD88 + TIRAP activates TRAF6.
- TAB1 binds TAB2 and MAP3K7.
- The complex of IKBKB/136304223 [IKBKB] + CHUK + IKBKG activates NFKB1.
- TRAF6 activates MAP3K7.
- MAP2K1/MAP2K2 phosphorylates MAPK1.
- MAPK1 activates FOS/JUN.
- TRAF3 activates TBK1.
- IRAK4 binds TRAF6.
- IFNAR2 activates JAK1.
- JAK1 activates STAT1.

Genes:
- PIK3CA (136295174): phosphatidylinositol-4,5-bisphosphate 3-kinase catalytic subunit alpha/beta/delta [K00922; EC 2.7.1.153]
- PIK3CB (136295427): phosphatidylinositol-4,5-bisphosphate 3-kinase catalytic subunit alpha/beta/delta [K00922; EC 2.7.1.153]
- PIK3CD (136300494): phosphatidylinositol-4,5-bisphosphate 3-kinase catalytic subunit alpha/beta/delta [K00922; EC 2.7.1.153]
- NFKB1 (136291333): nuclear factor NF-kappa-B p105 subunit [K02580]
- PIK3R1 (136288279): phosphoinositide-3-kinase regulatory subunit alpha/beta/delta [K02649]
- PIK3R3 (136294716): phosphoinositide-3-kinase regulatory subunit alpha/beta/delta [K02649]
- PIK3R2 (136302255): phosphoinositide-3-kinase regulatory subunit alpha/beta/delta [K02649]
- TRAF3 (136292730): TNF receptor-associated factor 3 [K03174]
- TRAF6 (136292316): TNF receptor-associated factor 6 [K03175; EC 2.3.2.27]
- MAP2K1 (136297108): mitogen-activated protein kinase kinase 1 [K04368; EC 2.7.12.2]
- MAP2K2 (136302308): mitogen-activated protein kinase kinase 2 [K04369; EC 2.7.12.2]
- MAPK1 (136298879): mitogen-activated protein kinase 1/3 [K04371; EC 2.7.11.24]
- FOS (136292599): proto-oncogene protein c-fos [K04379]
- RAC1 (136298016): Ras-related C3 botulinum toxin substrate 1 [K04392]
- TAB1 (136289900): TAK1-binding protein 1 [K04403]
- TAB2 (136286842): TAK1-binding protein 2 [K04404]
- MAP3K7 (136287121): mitogen-activated protein kinase kinase kinase 7 [K04427; EC 2.7.11.25]
- MAP2K4 (136299131): mitogen-activated protein kinase kinase 4 [K04430; EC 2.7.12.2]
- MAP2K7 (136304020): mitogen-activated protein kinase kinase 7 [K04431; EC 2.7.12.2]
- MAP2K3 (136297823): mitogen-activated protein kinase kinase 3 [K04432; EC 2.7.12.2]
- MAP2K6 (136299346): mitogen-activated protein kinase kinase 6 [K04433; EC 2.7.12.2]
- MAPK10 (136291466): mitogen-activated protein kinase 8/9/10 (c-Jun N-terminal kinase) [K04440; EC 2.7.11.24]
- MAPK8 (136294004): mitogen-activated protein kinase 8/9/10 (c-Jun N-terminal kinase) [K04440; EC 2.7.11.24]
- MAPK9 (136297560): mitogen-activated protein kinase 8/9/10 (c-Jun N-terminal kinase) [K04440; EC 2.7.11.24]
- MAPK11 (136289307): p38 MAP kinase [K04441; EC 2.7.11.24]
- MAPK12 (136289308): p38 MAP kinase [K04441; EC 2.7.11.24]
- MAPK14 (136301269): p38 MAP kinase [K04441; EC 2.7.11.24]
- MAPK13 (136301270): p38 MAP kinase [K04441; EC 2.7.11.24]
- JUN (136294800): transcription factor AP-1 [K04448]
- AKT3 (136286681): RAC serine/threonine-protein kinase [K04456; EC 2.7.11.1]
- AKT1 (136292761): RAC serine/threonine-protein kinase [K04456; EC 2.7.11.1]
- AKT2 (136305428): RAC serine/threonine-protein kinase [K04456; EC 2.7.11.1]
- CHUK (136294195): inhibitor of nuclear factor kappa-B kinase subunit alpha [K04467; EC 2.7.11.10]
- 136302741: interleukin 1 beta [K04519]
- MYD88 (136299628): myeloid differentiation primary response protein MyD88 [K04729]
- IRAK4 (136289380): interleukin-1 receptor-associated kinase 4 [K04733; EC 2.7.11.1]
- NFKBIA (136292556): NF-kappa-B inhibitor alpha [K04734]
- RELA (136304712): transcription factor p65 [K04735]
- IFNAR2 (136285715): interferon receptor 2 [K05131]
- 136291033: toll-like receptor 1 [K05398]
- LY96 (136301772): lymphocyte antigen 96 [K05400]
- TLR3 (136291126): toll-like receptor 3 [K05401]
- TOLLIP (136292269): toll-interacting protein [K05402]
- TIRAP (136300741): toll-interleukin 1 receptor (TIR) domain-containing adaptor protein [K05403]
- IL6 (136296644): interleukin 6 [K05405]
- TBK1 (136289410): TANK-binding kinase 1 [K05410; EC 2.7.11.10]
- CD86 (136284963): CD86 antigen [K05413]
- 136290837: interleukin 12B [K05425]
- IL12B (136297462): interleukin 12B [K05425]
- SPP1 (136291415): secreted phosphoprotein 1 [K06250]
- IKBKB (136302731): inhibitor of nuclear factor kappa-B kinase subunit beta [K07209; EC 2.7.11.10]
- 136304223: inhibitor of nuclear factor kappa-B kinase subunit beta [K07209; EC 2.7.11.10]
- IKBKG (136303655): inhibitor of nuclear factor kappa-B kinase subunit gamma [K07210]
- IRF5 (136289093): interferon regulatory factor 5 [K09446]
- 136291238: toll-like receptor 2 type-2 [K10159]
- 136291239: toll-like receptor 2 type-1 [K10159]
- JAK1 (136294823): Janus kinase 1 [K11217; EC 2.7.10.2]
- STAT1 (136293164): signal transducer and activator of transcription 1 [K11220]
- 136299847: C-C motif chemokine 5 [K12499]
- 136300109: C-C motif chemokine 4 [K12964]
